A KEGG organism pathway
Organism: Methylocapsa polymorpha (Prokaryotes > Bacteria > Alphaproteobacteria > Methylocapsa)
The steps and any description are KEGG's general ones. This genome's genes are matched to them by orthology.

[Reactions]
Trinitrotoluene => 4-Hydroxylamino-2,6-dinitrotoluene. Trinitrotoluene + 2 NADPH + 2 H+ <=> 4-Hydroxylamino-2,6-dinitrotoluene + 2 NADP+ + H2O (R08014, EC 1.-.-.-). Catalysed by N-ethylmaleimide reductase: RZS28_06500.
2,4-Diamino-6-nitrotoluene <=> 2,4-Diamino-6-hydroxylaminotoluene (R08034, EC 1.12.99.6). Catalysed by hydrogenase large subunit: RZS28_06290; hydrogenase small subunit: RZS28_06295; uptake hydrogenase small subunit: RZS28_05165; uptake hydrogenase large subunit: RZS28_05160.
Trinitrotoluene => 4-Hydroxylamino-2,6-dinitrotoluene. Trinitrotoluene + 2 NADH + 2 H+ <=> 4-Hydroxylamino-2,6-dinitrotoluene + 2 NAD+ + H2O (R08017, EC 1.-.-.-). Catalysed by N-ethylmaleimide reductase: RZS28_06500.
Trinitrotoluene => 2-Hydroxylamino-4,6-dinitrotoluene. Trinitrotoluene + 2 NADH + 2 H+ <=> 2-Hydroxylamino-4,6-dinitrotoluene + 2 NAD+ + H2O (R08042, EC 1.-.-.-). Catalysed by N-ethylmaleimide reductase: RZS28_06500.

Name of this pathway: Nitrotoluene degradation - Methylocapsa polymorpha
KEGG pathway mpol00633
Class: Metabolism > Xenobiotics biodegradation and metabolism
